Organism: Micromonas commoda
Source: MapMan bin assignment (PLAZA 5.0)

Genes assigned to this bin (2):
- MCO13G627
- MCO09G838

MapMan bin: Chromatin organisation > post-translational histone modification > histone deacetylation > HD1 histone deacetylase family > class-I histone deacetylase activities > histone deacetylase (HDA8)
Identifier: 12.3.2.1.1.3
Parent bin: Chromatin organisation > post-translational histone modification > histone deacetylation > HD1 histone deacetylase family > class-I histone deacetylase activities
